A KEGG organism pathway
Organism: Companilactobacillus zhachilii (Prokaryotes > Bacteria > Bacilli > Companilactobacillus)
Genes are placed on KEGG's reference pathway by orthology. The organism may not use every step.

Reaction sequence 1:
Step 1: L-Serine => O-Acetyl-L-serine. L-Serine + Acetyl-CoA <=> O-Acetyl-L-serine + CoA (R00586, EC 2.3.1.30). Catalysed by serine O-acetyltransferase: D1B17_09485.
Step 2: O-Acetyl-L-serine + Hydrogen sulfide => L-Cysteine. O-Acetyl-L-serine + Hydrogen sulfide <=> L-Cysteine + Acetate (R00897, EC 2.5.1.47). Catalysed by cysteine synthase: cysK (D1B17_09490).

Further reactions:
  Thiosulfate => Tetrathionate. 2 Thiosulfate + Decylubiquinone <=> Tetrathionate + Decylubiquinol (R07177, EC 1.8.5.2). Catalysed by thiosulfate dehydrogenase (quinone) large subunit: D1B17_12580.
  3'-Phosphoadenylyl sulfate => Adenylyl sulfate. 3'-Phosphoadenylyl sulfate + H2O <=> Adenylyl sulfate + Orthophosphate (R00508, EC 3.1.3.7). Catalysed by bifunctional oligoribonuclease and PAP phosphatase NrnA: D1B17_03180, D1B17_12285.

Other genes on the map:
  D1B17_12195: taurine ABC transporter substrate-binding protein [K15551]
  D1B17_12200: ABC transporter permease subunit [K15552]
  D1B17_12190: ABC transporter ATP-binding protein [K10831; EC 7.6.2.7]
  D1B17_11260: aliphatic sulfonate ABC transporter substrate-binding protein [K15553]
  D1B17_11210: ABC transporter permease subunit [K15554]
  D1B17_11215: ABC transporter ATP-binding protein [K15555; EC 7.6.2.14]

This pathway is Sulfur metabolism - Companilactobacillus zhachilii.
KEGG pathway lzh00920
Class: Metabolism > Energy metabolism

Sulfur is an essential element for life and the metabolism of organic sulfur compounds plays an important role in the global sulfur cycle. Sulfur occurs in various oxidation states ranging from +6 in sulfate to -2 in sulfide (H2S). Sulfate reduction can occur in both an energy consuming assimilatory pathway and an energy producing dissimilatory pathway. The assimilatory pathway, which is found in a wide range of organisms, produces reduced sulfur compounds for the biosynthesis of S-containing amino acids and does not lead to direct excretion of sulfide. In the dissimilatory pathway, which is restricted to obligatory anaerobic bacterial and archaeal lineages, sulfate (or sulfur) is the terminal electron acceptor of the respiratory chain producing large quantities of inorganic sulfide. Both pathways start from the activation of sulfate by reaction with ATP to form adenylyl sulfate (APS). In the assimilatory pathway APS is converted to 3'-phosphoadenylyl sulfate (PAPS) and then reduced to sulfite, and sulfite is further reduced to sulfide by the assimilatory sulfite reductase. In the dissimilatory pathway APS is directly reduced to sulfite, and sulfite is further reduced to sulfide by the dissimilatory sulfite reductase. The capacity for oxidation of sulfur is quite widespread among bacteria and archaea, comprising phototrophs and chemolithoautotrophs. The SOX (sulfur-oxidation) system is a well-known sulfur oxidation pathway and is found in both photosynthetic and non-photosynthetic sulfur-oxidizing bacteria. Green sulfur bacteria and purple sulfur bacteria carry out anoxygenic photosynthesis with reduced sulfur compounds such as sulfide and elemental sulfur, as well as thiosulfate (in some species with the SOX system), as the electron donor for photoautotrophic growth. In some chemolithoautotrophic sulfur oxidizers (such as Thiobacillus denitrificans), it has been suggested that dissimilatory sulfur reduction enzymes operate in the reverse direction, forming a sulfur oxidation pathway from sulfite to APS and then to sulfate.

Modules complete in this genome:
  Cysteine biosynthesis, serine => cysteine (M00021)
